Glycine cleavage in Lentibacter algarum SH36

Genome GCF_030159915.1 (Alphaproteobacteria); 5 of 5 orthologous groups present.

- GcvP1, Glycine cleavage system protein P (pyridoxal-binding), N-terminal domain (COG0403; EC 1.4.4.2): LentiSH36_RS09175 (WP_089889529.1, 949 aa)
  N(6)-[(R)-lipoyl]-L-lysyl-[glycine-cleavage complex H protein] + glycine + H(+) = N(6)-[(R)-S(8)-aminomethyldihydrolipoyl]-L-lysyl-[glycine-cleavage complex H protein] + CO2
- GcvP2, Glycine cleavage system protein P (pyridoxal-binding), C-terminal domain (COG1003; EC 1.4.4.2): LentiSH36_RS09175 (WP_089889529.1, 949 aa)
  N(6)-[(R)-lipoyl]-L-lysyl-[glycine-cleavage complex H protein] + glycine + H(+) = N(6)-[(R)-S(8)-aminomethyldihydrolipoyl]-L-lysyl-[glycine-cleavage complex H protein] + CO2
- GcvT, Glycine cleavage system protein T (aminomethyltransferase) (COG0404; EC 2.1.2.10): LentiSH36_RS00705 (WP_089887049.1, 835 aa), LentiSH36_RS01665 (WP_089887347.1, 976 aa), LentiSH36_RS01955 (WP_089887444.1, 800 aa), LentiSH36_RS02645 (WP_089887644.1, 380 aa), LentiSH36_RS04590 (WP_089889012.1, 1003 aa), LentiSH36_RS05530 (WP_089888531.1, 367 aa), LentiSH36_RS06805 (WP_089891638.1, 807 aa), LentiSH36_RS06810 (WP_271437028.1, 805 aa), LentiSH36_RS09185 (WP_089889523.1, 371 aa), LentiSH36_RS12410 (WP_271437398.1, 797 aa), LentiSH36_RS13910 (WP_284261024.1, 403 aa), LentiSH36_RS14450 (WP_089893928.1, 815 aa), LentiSH36_RS14460 (WP_089893934.1, 816 aa)
  N(6)-[(R)-S(8)-aminomethyldihydrolipoyl]-L-lysyl-[protein] + (6S)-5,6,7,8-tetrahydrofolate = N(6)-[(R)-dihydrolipoyl]-L-lysyl-[protein] + (6R)-5,10-methylene-5,6,7,8-tetrahydrofolate + NH4(+)
- GcvH, Glycine cleavage system protein H (lipoate-binding) (COG0509): LentiSH36_RS09180 (WP_089889526.1, 119 aa)
- Lpd, Dihydrolipoyl dehydrogenase (COG1249; EC 1.8.1.4): LentiSH36_RS01985 (WP_089887451.1, 463 aa), LentiSH36_RS02975 (WP_089887742.1, 462 aa), LentiSH36_RS07005 (WP_089890647.1, 464 aa), LentiSH36_RS08990 (WP_089889632.1, 451 aa), LentiSH36_RS12225 (WP_089892609.1, 472 aa)
  N(6)-[(R)-dihydrolipoyl]-L-lysyl-[protein] + NAD(+) = N(6)-[(R)-lipoyl]-L-lysyl-[protein] + NADH + H(+)
